# Butanoate metabolism - Pleomorphomonas sp. SM30
KEGG pathway pleo00650
Organism: Pleomorphomonas sp. SM30 (Prokaryotes > Bacteria > Alphaproteobacteria > Pleomorphomonas)
Genes are placed on KEGG's reference pathway by orthology. The organism may not use every step.
Class: Metabolism > Carbohydrate metabolism

[GABA (gamma-Aminobutyrate) shunt (module M00027, partly present)]
1. L-Glutamate => 4-Aminobutanoate. Reaction R00261. No gene is listed for this step.
2. 4-Aminobutanoate <=> Succinate semialdehyde. 4-Aminobutanoate + 2-Oxoglutarate <=> Succinate semialdehyde + L-Glutamate (R01648, EC 2.6.1.19). Catalysed by 4-aminobutyrate aminotransferase / (S)-3-amino-2-methylpropionate transaminase / 5-aminovalerate transaminase: pvdH (OHA_1_02919).
3. Succinate semialdehyde => Succinate. Succinate semialdehyde + NAD+ + H2O <=> Succinate + NADH + H+ (R00713, EC 1.2.1.16). Catalysed by succinate-semialdehyde dehydrogenase / glutarate-semialdehyde dehydrogenase: davD (OHA_1_02918), gabD1 (OHA_1_00016). Alternatively: Succinate semialdehyde + NADP+ + H2O <=> Succinate + NADPH + H+ (R00714, EC 1.2.1.16, 1.2.1.79). Catalysed by succinate-semialdehyde dehydrogenase / glutarate-semialdehyde dehydrogenase: davD, gabD1.

[Further reactions]
* Acetyl-CoA <=> Acetoacetyl-CoA. 2 Acetyl-CoA <=> CoA + Acetoacetyl-CoA (R00238, EC 2.3.1.9). Catalysed by acetyl-CoA C-acetyltransferase: fadA (OHA_1_02279), phaA (OHA_1_02766).
* Acetoacetate => Acetoacetyl-CoA. ATP + Acetoacetate + CoA <=> AMP + Diphosphate + Acetoacetyl-CoA (R01357, EC 6.2.1.16). Catalysed by acetoacetyl-CoA synthetase: acsA_1 (OHA_1_01370).
* Propan-2-ol <=> Acetone. Propan-2-ol + NAD+ <=> Acetone + NADH + H+ (R10703, EC 1.1.1.-). Catalysed by NAD+-dependent secondary alcohol dehydrogenase Adh1: adh_2 (OHA_1_03561).
* Succinate <=> Fumarate. Quinone + Succinate <=> Hydroquinone + Fumarate (R02164, EC 1.3.5.1). Catalysed by succinate dehydrogenase flavoprotein subunit: sdhA (OHA_1_03189); succinate dehydrogenase iron-sulfur subunit: sdhB (OHA_1_03188); succinate dehydrogenase cytochrome b subunit: sdhC (OHA_1_03191); succinate dehydrogenase membrane anchor subunit: sdhD (OHA_1_03190).
* Pyruvate => (S)-2-Acetolactate. (S)-2-Acetolactate + CO2 <=> 2 Pyruvate (R00226, EC 2.2.1.6). Catalysed by acetolactate synthase I/II/III large subunit: ilvG_2 (OHA_1_03628), alsS (OHA_1_01385), ilvG_1 (OHA_1_00688), ilvX (OHA_1_02661), ilvI (OHA_1_04212), ilvG (OHA_2_00001); acetolactate synthase I/III small subunit: ilvH (OHA_1_04213).
* (R)-Acetoin <=> (R,R)-Butane-2,3-diol. (R,R)-Butane-2,3-diol + NAD+ <=> (R)-Acetoin + NADH + H+ (R02946, EC 1.1.1.4). Catalysed by (R,R)-butanediol dehydrogenase / meso-butanediol dehydrogenase / diacetyl reductase: gutB_1 (OHA_1_04023), yjmD (OHA_1_01521); meso-butanediol dehydrogenase / (S,S)-butanediol dehydrogenase / diacetyl reductase: budC_1 (OHA_1_01479).
* Diacetyl => (R)-Acetoin. (R)-Acetoin + NAD+ <=> Diacetyl + NADH + H+ (R02855, EC 1.1.1.303). Catalysed by (R,R)-butanediol dehydrogenase / meso-butanediol dehydrogenase / diacetyl reductase: gutB_1, yjmD; meso-butanediol dehydrogenase / (S,S)-butanediol dehydrogenase / diacetyl reductase: budC_1.
* Diacetyl => (S)-Acetoin. Diacetyl + NADH + H+ <=> (S)-Acetoin + NAD+ (R09078, EC 1.1.1.304). Catalysed by meso-butanediol dehydrogenase / (S,S)-butanediol dehydrogenase / diacetyl reductase: budC_1.
* (S)-Acetoin <=> (S,S)-Butane-2,3-diol. (S,S)-Butane-2,3-diol + NAD+ <=> (S)-Acetoin + NADH + H+ (R03707, EC 1.1.1.76). Catalysed by meso-butanediol dehydrogenase / (S,S)-butanediol dehydrogenase / diacetyl reductase: budC_1.
* Pyruvate => Acetyl-CoA. 2 Reduced ferredoxin + Acetyl-CoA + CO2 + 2 H+ <=> 2 Oxidized ferredoxin + Pyruvate + CoA (R01196, EC 1.2.7.1). Catalysed by pyruvate ferredoxin oxidoreductase alpha subunit: porA (OHA_1_03390); pyruvate ferredoxin oxidoreductase beta subunit: porB (OHA_1_03391); pyruvate ferredoxin oxidoreductase gamma subunit: padE (OHA_1_03389).
* Crotonoyl-CoA <=> (S)-3-Hydroxybutanoyl-CoA. (S)-3-Hydroxybutanoyl-CoA <=> Crotonoyl-CoA + H2O (R03026, EC 4.2.1.17). Catalysed by 3-hydroxyacyl-CoA dehydrogenase / enoyl-CoA hydratase / 3-hydroxybutyryl-CoA epimerase: fadJ_1 (OHA_1_02278).
* (S)-3-Hydroxybutanoyl-CoA <=> Acetoacetyl-CoA. (S)-3-Hydroxybutanoyl-CoA + NAD+ <=> Acetoacetyl-CoA + NADH + H+ (R01975, EC 1.1.1.35). Catalysed by 3-hydroxyacyl-CoA dehydrogenase / enoyl-CoA hydratase / 3-hydroxybutyryl-CoA epimerase: fadJ_1; 3-hydroxyacyl-CoA dehydrogenase: fadJ_2 (OHA_1_04294).
* (S)-3-Hydroxybutanoyl-CoA <=> Acetoacetyl-CoA. (S)-3-Hydroxybutanoyl-CoA + NADP+ <=> Acetoacetyl-CoA + NADPH + H+ (R01976, EC 1.1.1.157). Catalysed by 3-hydroxybutyryl-CoA dehydrogenase: mmgB (OHA_1_02697).
* (S)-3-Hydroxybutanoyl-CoA <=> (R)-3-Hydroxybutanoyl-CoA (R03276, EC 5.1.2.3). Catalysed by 3-hydroxyacyl-CoA dehydrogenase / enoyl-CoA hydratase / 3-hydroxybutyryl-CoA epimerase: fadJ_1.
* (R)-3-Hydroxybutanoyl-CoA <=> Acetoacetyl-CoA. (R)-3-Hydroxybutanoyl-CoA + NADP+ <=> Acetoacetyl-CoA + NADPH + H+ (R01977, EC 1.1.1.36). Catalysed by acetoacetyl-CoA reductase: phaB (OHA_1_02767).
* (R)-3-Hydroxybutanoyl-CoA <=> Crotonoyl-CoA. (R)-3-Hydroxybutanoyl-CoA <=> Crotonoyl-CoA + H2O (R03027, EC 4.2.1.55). Catalysed by 3-hydroxybutyryl-CoA dehydratase: croR (OHA_1_01877).
* (R)-3-Hydroxybutanoyl-CoA <=> Poly-beta-hydroxybutyrate. n (R)-3-Hydroxybutanoyl-CoA <=> Poly-beta-hydroxybutyrate + n CoA (R04254, EC 2.3.1.304). Catalysed by poly[(R)-3-hydroxyalkanoate] polymerase subunit PhaC: phaC (OHA_1_01021).
* Poly-beta-hydroxybutyrate <=> (R)-3-((R)-3-Hydroxybutanoyloxy)butanoate. Poly-beta-hydroxybutyrate + H2O <=> Poly[(R)-3-hydroxybutanoate]x + (R)-3-((R)-3-Hydroxybutanoyloxy)butanoate (R05118, EC 3.1.1.75). Catalysed by poly(3-hydroxybutyrate) depolymerase: depA (OHA_1_03202).
* Maleic acid <=> Fumarate (R01087, EC 5.2.1.1). Catalysed by maleate isomerase: OHA_1_01085.
* Succinyl-CoA <=> Succinate. Succinyl-CoA + Acetate <=> Acetyl-CoA + Succinate (R10343, EC 2.8.3.18). Catalysed by succinyl-CoA:acetate CoA-transferase: cat1 (OHA_1_01222).
* meso-2,3-Butanediol <=> (S)-Acetoin. meso-2,3-Butanediol + NAD+ <=> (S)-Acetoin + NADH + H+ (R10504, EC 1.1.1.-). Catalysed by (R,R)-butanediol dehydrogenase / meso-butanediol dehydrogenase / diacetyl reductase: gutB_1, yjmD.
* meso-2,3-Butanediol <=> (R)-Acetoin. meso-2,3-Butanediol + NAD+ <=> (R)-Acetoin + NADH + H+ (R10505, EC 1.1.1.-). Catalysed by meso-butanediol dehydrogenase / (S,S)-butanediol dehydrogenase / diacetyl reductase: budC_1.
* Propane => Propan-2-ol. Propane + NADH + H+ + Oxygen <=> Propan-2-ol + NAD+ + H2O (R10702, EC 1.14.13.227). Catalysed by propane 2-monooxygenase large subunit: mmoX (OHA_1_03555); propane 2-monooxygenase small subunit: mmoY (OHA_1_03553); propane monooxygenase reductase component: dmpP (OHA_1_03554); propane monooxygenase coupling protein: OHA_1_03552.
